One subsystem of EMBL GEMs Bacillus soli NBRC 102451, a genome-scale metabolic model of Bacillus soli NBRC 102451: 26 reactions and 24 genes.
The model file names no subsystems; reactions are grouped by the subsystem or pathway that their identifiers have in BiGG, VMH, KEGG or MetaCyc, so a group may be only a fragment of its pathway.

reaction | equation | compartment | EC | gene rule | PMID
Tetrahydrodipicolinate acetyltransferase | Acetyl-CoA + H2O + 2,3,4,5-Tetrahydrodipicolinate -> CoA + N Acetyl L 2 amino 6 oxopimelate | cytosol | 2.3.1.-, 2.3.1.89 | WP_066066340.1 | -
Acetyl L L diaminopimelate aminotransferase | L-Glutamate + N Acetyl L 2 amino 6 oxopimelate -> 2-Oxoglutarate + N6 Acetyl LL 2 6 diaminopimelate | cytosol | - | WP_066066255.1 | -
N6 acetyl LL 2 6 diaminoheptanedioate amidohydrolase | H2O + N6 Acetyl LL 2 6 diaminopimelate <-> LL-2,6-Diaminoheptanedioate + Acetate | cytosol | - | WP_066066289.1 | -
Ornithine transaminase | 2-Oxoglutarate + L Ornithine -> L-Glutamate + L-Glutamate 5-semialdehyde | cytosol | 2.6.1.13 | WP_066067941.1 | -
Histidinol phosphate transaminase | L-Glutamate + 3-(Imidazol-4-yl)-2-oxopropyl phosphate -> 2-Oxoglutarate + H+ + L-Histidinol phosphate | cytosol | 2.6.1.9 | WP_066060981.1 or WP_066065587.1 | -
Ornithine transacetylase | N2-Acetyl-L-ornithine + L-Glutamate <-> N-Acetyl-L-glutamate + L Ornithine | cytosol | 2.3.1.35 | WP_066070060.1 | -
Ornithine carbamoyltransferase | Carbamoyl phosphate + L Ornithine <-> L-Citrulline + H+ + Phosphate | cytosol | 2.1.3.3 | WP_066070044.1 | -
Arginase | L-Arginine + H2O -> Urea + L Ornithine | cytosol | 3.5.3.1 | WP_066071006.1 | -
D alanyl aminopeptidase | D-Alanyl-D-alanine + H2O -> 2 D-Alanine | extracellular space | 3.4.13.22 | WP_066068992.1 | -
Dihydroxy acid dehydratase  2 3 dihydroxy 3 methylpentanoate | (R)-2,3-Dihydroxy-3-methylpentanoate -> H2O + R 2 Oxo 3 methylpentanoate | cytosol | - | WP_066072714.1 | -
Isoleucine dehydrogenase | H2O + L-Isoleucine + NAD+ <-> H+ + NADH + Ammonium + R 2 Oxo 3 methylpentanoate | cytosol | 1.4.1.20, 1.4.1.9 | WP_066060705.1 | -
2 3 diketo 5 methylthiopentyl 1 phosphate enolase | 2,3-diketo-5-methylthio-1-phosphopentane <-> H+ + 2 hydroxy 3 keto 5 methylthiopentenyl 1 phosphate | cytosol | 3.1.3.77, 5.3.2.5 | WP_066066062.1 | -
2 hydroxy 3 keto 5 methylthiopentenyl 1 phosphate phophatase | H2O + 2 hydroxy 3 keto 5 methylthiopentenyl 1 phosphate -> H+ + Phosphate + 1 2 dihydroxy 3 keto 5 methylthiopentene | cytosol | - | WP_066066065.1 | -
Imidazole glycerol 3 phosphate synthase | L-Glutamine + 5-[(5-phospho-1-deoxyribulos-1-ylamino)methylideneamino]-1-(5-phosphoribosyl)imidazole-4-carboxamide -> 5-Amino-1-(5-Phospho-D-ribosyl)imidazole-4-carboxamide + D-erythro-1-(Imidazol-4-yl)glycerol 3-phosphate + L-Glutamate + 2 H+ | cytosol | 2.4.2.-, 4.1.3.-, 4.3.2. | WP_066065590.1 | -
Imidazoleglycerol phosphate dehydratase | D-erythro-1-(Imidazol-4-yl)glycerol 3-phosphate + H+ -> H2O + 3-(Imidazol-4-yl)-2-oxopropyl phosphate | cytosol | 4.2.1.19 | WP_066065584.1 | -
Imidazolonepropionase | H2O + 4-Imidazolone-5-propanoate -> N-Formimidoyl-L-glutamate | cytosol | 3.5.2, 3.5.2.7 | WP_066064543.1 | -
Formimidoylglutamase | H2O + N-Formimidoyl-L-glutamate -> L-Glutamate + Formamide | cytosol | 3.5.3.8 | WP_066064540.1 | -
Methylmalonate semialdehyde dehydrogenase  acylating | CoA + NAD+ + S Methylmalonate semialdehyde -> CO2 + NADH + Propanoyl-CoA | cytosol | - | - | -
Phosphoribosyl AMP cyclohydrolase | H+ + H2O + 1-(5-Phosphoribosyl)-AMP -> 1-(5-Phosphoribosyl)-5-[(5-phosphoribosylamino)methylideneamino]imidazole-4-carboxamide | cytosol | 3.5.4.19 | WP_066065593.1 | -
O succinylhomoserine lyase  methanethiol | O-Succinyl-L-homoserine + Methanethiol -> H+ + L-Methionine + Succinate | cytosol | 4.2.99.9 | WP_066067793.1 | -
L methionine R oxide  H2O2 | Hydrogen peroxide + L-Methionine -> H2O + L methionine R oxide | cytosol | - | WP_084374844.1 | -
L methionine R oxide reductase  trdrd | Reduced thioredoxin + L methionine R oxide -> H2O + L-Methionine + Oxidized thioredoxin | cytosol | - | WP_084374844.1 | -
L methionine S oxide reductase  H2O2 | Hydrogen peroxide + L-Methionine -> H2O + L Methionine S oxide | cytosol | - | WP_066061304.1 | -
L methionine S oxide reductase  trdrd | Reduced thioredoxin + L Methionine S oxide -> H2O + L-Methionine + Oxidized thioredoxin | cytosol | 1.8.4.13, 1.8.4.14 | WP_066061304.1 | -
Tryptophanase  L cysteine | L-Cysteine + H2O -> H+ + Hydrogen sulfide + Ammonium + Pyruvate | cytosol | 4.4.1.1, 4.4.1.28, 4.4.1.8 | WP_066063992.1 | -
2 keto 4 methylthiobutyrate transamination | L-Aspartate + 2-keto-4-methylthiobutyrate -> L-Methionine + Oxaloacetate | cytosol | - | WP_066066059.1 | -

Genes: WP_066066289.1, WP_066066340.1, WP_066066255.1, WP_066071006.1, WP_066068992.1, WP_066072714.1, WP_066066062.1, WP_066064540.1, WP_066066065.1, WP_066060981.1, WP_066065587.1, WP_066065590.1, WP_066065584.1, WP_066060705.1, WP_066064543.1, WP_084374844.1, WP_066061304.1, WP_066070044.1, WP_066067941.1, WP_066070060.1, WP_066065593.1, WP_066067793.1, WP_066063992.1, WP_066066059.1

Subsystem: Amino acids and related molecules